A KEGG organism pathway
Organism: Gekko japonicus (Schlegel's Japanese gecko) (Eukaryotes > Animals > Reptiles > Squamata)
Derived from the reference map by orthology, which does not show that the pathway is active here.

Reactions:
Thiamin monophosphate => Thiamine. Thiamin monophosphate + H2O <=> Thiamine + Orthophosphate (R02135, EC 3.1.3.1, 3.1.3.2). Catalysed by alkaline phosphatase: ALPL (107111639), 107113453, 107122900; low molecular weight phosphotyrosine protein phosphatase: ACP1 (107122577).
Thiamine => Thiamin diphosphate. ATP + Thiamine <=> AMP + Thiamin diphosphate (R00619, EC 2.7.6.2). Catalysed by thiamine pyrophosphokinase: TPK1 (107110461).
Thiamin diphosphate => Thiamin monophosphate. Thiamin diphosphate + H2O <=> Thiamin monophosphate + Orthophosphate (R00615, EC 3.6.1.15). Catalysed by nucleoside-triphosphatase: NTPCR (107123955).
Thiamin triphosphate => Thiamin diphosphate. Thiamin triphosphate + H2O <=> Thiamin diphosphate + Orthophosphate (R00618, EC 3.6.1.28). Catalysed by thiamine-triphosphatase: THTPA (107117786).
Thiamin diphosphate => Thiamin triphosphate. Thiamin diphosphate + ADP <=> Thiamin triphosphate + AMP (R11319, EC 2.7.4.3). Catalysed by adenylate kinase: 107105736, AK8 (107107267), 107111939, AK7 (107112653), AK5 (107113031), AK2 (107115954), 107120161, AK4 (107124603).
[Enzyme]-cysteine + L-Cysteine => [Enzyme]-S-sulfanylcysteine. [Enzyme]-cysteine + L-Cysteine <=> [Enzyme]-S-sulfanylcysteine + L-Alanine (R07460, EC 2.8.1.7). Catalysed by cysteine desulfurase: NFS1 (107107873).

Name of this pathway: Thiamine metabolism - Gekko japonicus (Schlegel's Japanese gecko)
KEGG pathway gja00730
Class: Metabolism > Metabolism of cofactors and vitamins
